Organism: Secale cereale
Source: MapMan bin assignment (PLAZA 5.0)

Genes assigned to this bin (7):
GWHGASIY020232, GWHGASIY006416, GWHGASIY009137, GWHGASIY026840, GWHGASIY038955, GWHGASIY033658, GWHGASIY016963

MapMan bin: Phytohormone action > ethylene > perception and signal transduction > signal transducer (EIN3/EIL)
Identifier: 11.5.2.8
Parent bin: Phytohormone action > ethylene > perception and signal transduction
